Organism: Schrenkiella parvula
Source: MapMan bin assignment (PLAZA 5.0)

Genes assigned to this bin (1):
- Sp2g04730

MapMan bin: Photosynthesis > photophosphorylation > cytochrome b6/f complex > assembly > CCB cytochrome b6 maturation system (system IV) > assembly factor (CCB4)
Identifier: 1.1.2.9.1.4
Parent bin: Photosynthesis > photophosphorylation > cytochrome b6/f complex > assembly > CCB cytochrome b6 maturation system (system IV)
